Regulon: PSME_00004284 targets
Species: Pseudotsuga menziesii
Database: PlantRegMap
Method: promoter scan with the factor's binding motif, no further support

Genes with the motif in their promoter (599):
PSME_00026914, PSME_00023278, PSME_00036907, PSME_00030568, PSME_00022380, PSME_00030115, PSME_00028713, PSME_00048560, PSME_00025767, PSME_00034411, PSME_00047600, PSME_00028330, PSME_00027569, PSME_00010557, PSME_00015228, PSME_00014837, PSME_00010987, PSME_00055187, PSME_00043326, PSME_00010604, PSME_00012537, PSME_00000372, PSME_00015875, PSME_00023250, PSME_00007088,
PSME_00007384, PSME_00025585, PSME_00013845, PSME_00005874, PSME_00025591, PSME_00057213, PSME_00024119, PSME_00035213, PSME_00047247, PSME_00017761, PSME_00052581, PSME_00052465, PSME_00003022, PSME_00036437, PSME_00009952, PSME_00035787, PSME_00002130, PSME_00013254, PSME_00038260, PSME_00017617, PSME_00047917, PSME_00019021, PSME_00018200, PSME_00033828, PSME_00019529,
PSME_00044676, PSME_00010803, PSME_00015746, PSME_00011557, PSME_00005378, PSME_00025156, PSME_00002120, PSME_00039304, PSME_00025090, PSME_00046668, PSME_00018287, PSME_00036679, PSME_00040560, PSME_00039476, PSME_00026237, PSME_00034440, PSME_00010042, PSME_00027071, PSME_00045318, PSME_00014110, PSME_00057211, PSME_00049105, PSME_00056668, PSME_00056420, PSME_00031587,
PSME_00038021, PSME_00002213, PSME_00042186, PSME_00037804, PSME_00046974, PSME_00002065, PSME_00050892, PSME_00002843, PSME_00042385, PSME_00009708, PSME_00057039, PSME_00055054, PSME_00037721, PSME_00017065, PSME_00041571, PSME_00029139, PSME_00026156, PSME_00023345, PSME_00039018, PSME_00041317, PSME_00000518, PSME_00038986, PSME_00012284, PSME_00036140, PSME_00051689,
PSME_00026189, PSME_00019543, PSME_00022660, PSME_00038432, PSME_00034476, PSME_00042714, PSME_00016277, PSME_00053394, PSME_00001340, PSME_00046454, PSME_00015409, PSME_00025811, PSME_00021118, PSME_00001771, PSME_00042338, PSME_00000894, PSME_00049829, PSME_00040215, PSME_00030951, PSME_00052725, PSME_00004258, PSME_00025444, PSME_00024557, PSME_00025270, PSME_00008890,
PSME_00019682, PSME_00055855, PSME_00055622, PSME_00018035, PSME_00001298, PSME_00044666, PSME_00020655, PSME_00010360, PSME_00000143, PSME_00024325, PSME_00033307, PSME_00053446, PSME_00015672, PSME_00006863, PSME_00005872, PSME_00036567, PSME_00053032, PSME_00017437, PSME_00047286, PSME_00026252, PSME_00027918, PSME_00038051, PSME_00028838, PSME_00002441, PSME_00044319,
PSME_00028193, PSME_00025641, PSME_00007383, PSME_00011537, PSME_00009964, PSME_00045716, PSME_00031544, PSME_00014964, PSME_00027430, PSME_00053633, PSME_00036955, PSME_00001553, PSME_00019286, PSME_00054447, PSME_00001432, PSME_00028273, PSME_00053192, PSME_00014503, PSME_00051416, PSME_00031747, PSME_00055714, PSME_00031903, PSME_00026837, PSME_00016932, PSME_00002125,
PSME_00003406, PSME_00056897, PSME_00012402, PSME_00035573, PSME_00029278, PSME_00044572, PSME_00043335, PSME_00046185, PSME_00012730, PSME_00003900, PSME_00050717, PSME_00001547, PSME_00033213, PSME_00042764, PSME_00011719, PSME_00014560, PSME_00005645, PSME_00001088, PSME_00024156, PSME_00008190, PSME_00029388, PSME_00057199, PSME_00004877, PSME_00015635, PSME_00040389,
PSME_00024608, PSME_00023256, PSME_00000192, PSME_00031652, PSME_00052371, PSME_00010760, PSME_00056550, PSME_00001968, PSME_00035329, PSME_00025796, PSME_00002683, PSME_00033062, PSME_00022903, PSME_00017130, PSME_00052650, PSME_00021640, PSME_00040969, PSME_00050273, PSME_00048907, PSME_00030773, PSME_00002060, PSME_00042251, PSME_00038070, PSME_00035529, PSME_00025010,
PSME_00050399, PSME_00005338, PSME_00053398, PSME_00026749, PSME_00020994, PSME_00024895, PSME_00033135, PSME_00009188, PSME_00005588, PSME_00022077, PSME_00052304, PSME_00020401, PSME_00053437, PSME_00006907, PSME_00032595, PSME_00006961, PSME_00056161, PSME_00047976, PSME_00012892, PSME_00033430, PSME_00034772, PSME_00048777, PSME_00020071, PSME_00009087, PSME_00042452,
PSME_00003285, PSME_00054012, PSME_00028423, PSME_00053090, PSME_00011002, PSME_00011080, PSME_00044873, PSME_00034780, PSME_00000668, PSME_00007614, PSME_00038199, PSME_00052673, PSME_00050938, PSME_00032176, PSME_00030908, PSME_00044485, PSME_00004061, PSME_00046850, PSME_00054739, PSME_00038257, PSME_00043130, PSME_00041242, PSME_00010829, PSME_00037535, PSME_00007382,
PSME_00034689, PSME_00005887, PSME_00030043, PSME_00035106, PSME_00025406, PSME_00000971, PSME_00053513, PSME_00039745, PSME_00012375, PSME_00003529, PSME_00021698, PSME_00005063, PSME_00016428, PSME_00008994, PSME_00039374, PSME_00046737, PSME_00050842, PSME_00002967, PSME_00052208, PSME_00039054, PSME_00026756, PSME_00035299, PSME_00021288, PSME_00029488, PSME_00018752,
PSME_00000421, PSME_00034468, PSME_00050857, PSME_00035072, PSME_00036217, PSME_00050023, PSME_00030550, PSME_00039632, PSME_00023248, PSME_00018095, PSME_00010239, PSME_00026921, PSME_00009947, PSME_00055334, PSME_00032941, PSME_00049031, PSME_00015798, PSME_00054114, PSME_00002669, PSME_00046673, PSME_00021027, PSME_00018513, PSME_00054788, PSME_00051938, PSME_00001303,
PSME_00048366, PSME_00007303, PSME_00023109, PSME_00009405, PSME_00015926, PSME_00056736, PSME_00030731, PSME_00040677, PSME_00037177, PSME_00009649, PSME_00029059, PSME_00023070, PSME_00050975, PSME_00021566, PSME_00028511, PSME_00034374, PSME_00015440, PSME_00011491, PSME_00015853, PSME_00013703, PSME_00054009, PSME_00008313, PSME_00005089, PSME_00036699, PSME_00022158,
PSME_00017793, PSME_00047362, PSME_00003712, PSME_00053473, PSME_00017361, PSME_00052566, PSME_00032211, PSME_00001793, PSME_00045240, PSME_00036182, PSME_00040633, PSME_00052163, PSME_00029978, PSME_00015263, PSME_00035418, PSME_00020532, PSME_00031075, PSME_00006960, PSME_00046418, PSME_00009486, PSME_00000268, PSME_00053295, PSME_00004776, PSME_00054190, PSME_00053060,
PSME_00033593, PSME_00043743, PSME_00029865, PSME_00017699, PSME_00038618, PSME_00021427, PSME_00028945, PSME_00006348, PSME_00019629, PSME_00026901, PSME_00002870, PSME_00013144, PSME_00003575, PSME_00021122, PSME_00024155, PSME_00056660, PSME_00028054, PSME_00041145, PSME_00004019, PSME_00037109, PSME_00039456, PSME_00026816, PSME_00042812, PSME_00016394, PSME_00028016,
PSME_00045916, PSME_00002534, PSME_00013904, PSME_00037373, PSME_00019890, PSME_00044472, PSME_00002682, PSME_00010577, PSME_00027225, PSME_00018347, PSME_00029464, PSME_00004165, PSME_00020852, PSME_00016233, PSME_00026933, PSME_00046119, PSME_00025621, PSME_00024606, PSME_00043559, PSME_00015316, PSME_00022281, PSME_00035190, PSME_00001916, PSME_00019788, PSME_00001207,
PSME_00028017, PSME_00004916, PSME_00030528, PSME_00037956, PSME_00050005, PSME_00036608, PSME_00002582, PSME_00034944, PSME_00047468, PSME_00008528, PSME_00020753, PSME_00033400, PSME_00032758, PSME_00045315, PSME_00045015, PSME_00014831, PSME_00017951, PSME_00050361, PSME_00054598, PSME_00048030, PSME_00023521, PSME_00009426, PSME_00023029, PSME_00051863, PSME_00022280,
PSME_00001460, PSME_00050414, PSME_00053103, PSME_00037988, PSME_00032684, PSME_00024470, PSME_00026079, PSME_00022026, PSME_00016351, PSME_00020043, PSME_00054558, PSME_00006906, PSME_00002730, PSME_00049235, PSME_00054106, PSME_00041479, PSME_00009364, PSME_00001017, PSME_00040045, PSME_00001209, PSME_00011279, PSME_00006558, PSME_00004762, PSME_00045063, PSME_00008409,
PSME_00018175, PSME_00021809, PSME_00023822, PSME_00042666, PSME_00004136, PSME_00043311, PSME_00020850, PSME_00052085, PSME_00046851, PSME_00044683, PSME_00051838, PSME_00043353, PSME_00043770, PSME_00040420, PSME_00054962, PSME_00053836, PSME_00030371, PSME_00054599, PSME_00037833, PSME_00020966, PSME_00030719, PSME_00046096, PSME_00055812, PSME_00018512, PSME_00056749,
PSME_00011849, PSME_00044129, PSME_00025656, PSME_00017131, PSME_00024381, PSME_00043198, PSME_00034010, PSME_00016361, PSME_00022412, PSME_00022157, PSME_00001324, PSME_00053882, PSME_00006899, PSME_00026615, PSME_00052949, PSME_00020211, PSME_00049000, PSME_00008943, PSME_00045036, PSME_00001993, PSME_00030986, PSME_00020428, PSME_00025073, PSME_00010041, PSME_00000092,
PSME_00009283, PSME_00018814, PSME_00044039, PSME_00022324, PSME_00039455, PSME_00054132, PSME_00049063, PSME_00053494, PSME_00026820, PSME_00020945, PSME_00048779, PSME_00044359, PSME_00013924, PSME_00012162, PSME_00007539, PSME_00055270, PSME_00008130, PSME_00001555, PSME_00047516, PSME_00053983, PSME_00056486, PSME_00020804, PSME_00051775, PSME_00029387, PSME_00017994,
PSME_00019626, PSME_00039151, PSME_00039819, PSME_00045308, PSME_00011193, PSME_00026222, PSME_00010592, PSME_00023921, PSME_00034295, PSME_00034642, PSME_00041316, PSME_00014261, PSME_00042685, PSME_00031712, PSME_00032013, PSME_00049575, PSME_00029441, PSME_00020379, PSME_00048481, PSME_00005865, PSME_00044596, PSME_00048640, PSME_00038406, PSME_00048926, PSME_00039055,
PSME_00011660, PSME_00032681, PSME_00051488, PSME_00025355, PSME_00032212, PSME_00017881, PSME_00040697, PSME_00040188, PSME_00042445, PSME_00000852, PSME_00020704, PSME_00022796, PSME_00046698, PSME_00056454, PSME_00051181, PSME_00042586, PSME_00027427, PSME_00022797, PSME_00056786, PSME_00006771, PSME_00056453, PSME_00056999, PSME_00014739, PSME_00032414
